Nitrospira sp. isolate NOB03 (Dengtongchu/Genome-metabolic-model): Glycerophospholipid metabolism
Organism: Nitrospira sp.
109 reactions and 16 genes.
The model file names no subsystems; reactions are grouped by the subsystem or pathway that their identifiers have in BiGG, VMH, KEGG or MetaCyc, so a group may be only a fragment of its pathway.

- 2-Acyl-sn-glycero-3-phosphoethanolamine (n-C14:0) + ATP + Tetradecanoate (n-C14:0) -> AMP + Phosphatidylethanolamine (ditetradecanoyl, n-C14:0) + Diphosphate in the cytosol. 2-acyl-glycerophospho-ethanolamine acyltransferase (n-C14:0), encoded by MEX5216882_1. MetaNetX MNXR94758.
- 2-Acyl-sn-glycero-3-phosphoethanolamine (n-C16:0) + ATP + Hexadecanoate (n-C16:0) -> AMP + Phosphatidylethanolamine (dihexadecanoyl, n-C16:0) + Diphosphate in the cytosol. 2-acyl-glycerophospho-ethanolamine acyltransferase (n-C16:0) (EC 2.3.1.40), encoded by MEX5216882_1. MetaNetX MNXR94760.
- 2-Acyl-sn-glycero-3-phosphoethanolamine (n-C18:0) + ATP + Octadecanoate (n-C18:0) -> AMP + Phosphatidylethanolamine (dioctadecanoyl, n-C18:0) + Diphosphate in the cytosol. 2-acyl-glycerophospho-ethanolamine acyltransferase (n-C18:0) (EC 2.3.1.40), encoded by MEX5216882_1. MetaNetX MNXR94762.
- 2-Acyl-sn-glycero-3-phosphoethanolamine (n-C18:1) + ATP + Octadecenoate (n-C18:1) -> AMP + Phosphatidylethanolamine (dioctadec-11-enoyl, n-C18:1) + Diphosphate in the cytosol. 2-acyl-glycerophospho-ethanolamine acyltransferase (n-C18:1), encoded by MEX5216882_1. MetaNetX MNXR94763.
- 2-Acyl-sn-glycero-3-phosphoglycerol (n-C14:0) + ATP + Tetradecanoate (n-C14:0) -> AMP + Phosphatidylglycerol (ditetradecanoyl, n-C14:0) + Diphosphate in the cytosol. 2-acyl-glycerophospho-glycerol acyltransferase (n-C14:0), encoded by MEX5216882_1. MetaNetX MNXR94772.
- 2-Acyl-sn-glycero-3-phosphoglycerol (n-C16:0) + ATP + Hexadecanoate (n-C16:0) -> AMP + Phosphatidylglycerol (dihexadecanoyl, n-C16:0) + Diphosphate in the cytosol. 2-acyl-glycerophospho-glycerol acyltransferase (n-C16:0), encoded by MEX5216882_1. MetaNetX MNXR94774.
- 2-Acyl-sn-glycero-3-phosphoglycerol (n-C18:0) + ATP + Octadecanoate (n-C18:0) -> AMP + Phosphatidylglycerol (dioctadecanoyl, n-C18:0) + Diphosphate in the cytosol. 2-acyl-glycerophospho-glycerol acyltransferase (n-C18:0), encoded by MEX5216882_1. MetaNetX MNXR94776.
- 2-Acyl-sn-glycero-3-phosphoglycerol (n-C18:1) + ATP + Octadecenoate (n-C18:1) -> AMP + Phosphatidylglycerol (dioctadec-11-enoyl, n-C18:1) + Diphosphate in the cytosol. 2-acyl-glycerophospho-glycerol acyltransferase (n-C18:1), encoded by MEX5216882_1. MetaNetX MNXR94777.
- Dodecanoyl-ACP (n-C12:0ACP) + H+ + Phosphate -> Acyl carrier protein + Dodecanoly-phosphate (n-C12:0) in the cytosol. Acyl-(acyl carrier protein):phosphate acyltransferase (C12:0), encoded by MEX5219056_1 or MEX5219060_1. MetaNetX MNXR95395.
- Dodecanoly-phosphate (n-C12:0) + Glycerol 3-phosphate -> 1-dodecanoyl-sn-glycerol 3-phosphate + H+ + Phosphate in the cytosol. Acyl-phosphate:glycerol-3-phosphate acyltransferase (C12:0), encoded by MEX5218634_1. MetaNetX MNXR95869.
- 1-dodecanoyl-sn-glycerol 3-phosphate + Dodecanoyl-ACP (n-C12:0ACP) -> Acyl carrier protein + 1,2-didodecanoyl-sn-glycerol 3-phosphate in the cytosol. 1-tetradecanoyl-sn-glycerol 3-phosphate O-acyltransferase (n-C12:0) (EC 2.3.1.51), encoded by MEX5217906_1. MetaNetX MNXR95558.
- CTP + H+ + 1,2-didodecanoyl-sn-glycerol 3-phosphate -> CDP-1,2-didodecanoylglycerol + Diphosphate in the cytosol. CDP-diacylglycerol synthetase (n-C12:0) (EC 2.7.7.41), encoded by MEX5219125_1. MetaNetX MNXR97154.
- CDP-1,2-didodecanoylglycerol + Glycerol 3-phosphate -> CMP + H+ + Phosphatidylglycerophosphate (didodecanoyl, n-C12:0) in the cytosol. Phosphatidylglycerol synthase (n-C12:0) (EC 2.7.8.5), encoded by MEX5218205_1 or MEX5218635_1. MetaNetX MNXR102589.
- CDP-1,2-didodecanoylglycerol + L-Serine -> CMP + H+ + Phosphatidylserine (didodecanoyl, n-C12:0) in the cytosol. Phosphatidylserine syntase (n-C12:0) (EC 2.7.8.8), encoded by MEX5217072_1. MetaNetX MNXR103266.
- H+ + Phosphatidylserine (didodecanoyl, n-C12:0) -> CO2 + Phosphatidylethanolamine (didodecanoyl, n-C12:0) in the cytosol. Phosphatidylserine decarboxylase (n-C12:0) (EC 4.1.1.65), encoded by MEX5217073_1. MetaNetX MNXR103229.
- Dodecanoly-phosphate (n-C12:0) + H2O -> Dodecanoate (n-C12:0) + 2 H+ + Phosphate in the cytosol. Acylphosphatase (C12:0), encoded by MEX5219989_1. MetaNetX MNXR95876.
- 2-Acyl-sn-glycero-3-phosphoethanolamine (n-C12:0) + ATP + Dodecanoate (n-C12:0) -> AMP + Phosphatidylethanolamine (didodecanoyl, n-C12:0) + Diphosphate in the cytosol. 2-acyl-glycerophospho-ethanolamine acyltransferase (n-C12:0), encoded by MEX5216882_1. MetaNetX MNXR94757.
- 2-Acyl-sn-glycero-3-phosphoglycerol (n-C12:0) + ATP + Dodecanoate (n-C12:0) -> AMP + Phosphatidylglycerol (didodecanoyl, n-C12:0) + Diphosphate in the cytosol. 2-acyl-glycerophospho-glycerol acyltransferase (n-C12:0), encoded by MEX5216882_1. MetaNetX MNXR94771.
- H+ + Phosphate + Cis-tetradec-7-enoyl-[acyl-carrier protein] (n-C14:1) -> Acyl carrier protein + Tetradecanoyl-phosphate (n-C14:1) in the cytosol. Acyl-(acyl carrier protein):phosphate acyltransferase (C14:1), encoded by MEX5219056_1 or MEX5219060_1. MetaNetX MNXR95397.
- Glycerol 3-phosphate + Tetradecanoyl-phosphate (n-C14:1) -> 1-tetradec-7-enoyl-sn-glycerol 3-phosphate + H+ + Phosphate in the cytosol. Acyl-phosphate:glycerol-3-phosphate acyltransferase (C14:1), encoded by MEX5218634_1. MetaNetX MNXR95871.
- 1-tetradec-7-enoyl-sn-glycerol 3-phosphate + Cis-tetradec-7-enoyl-[acyl-carrier protein] (n-C14:1) -> Acyl carrier protein + 1,2-ditetradec-7-enoyl-sn-glycerol 3-phosphate in the cytosol. 1-tetradec-7-enoyl-sn-glycerol 3-phosphate O-acyltransferase (n-C14:1) (EC 2.3.1.51), encoded by MEX5217906_1. MetaNetX MNXR95560.
- CTP + H+ + 1,2-ditetradec-7-enoyl-sn-glycerol 3-phosphate -> CDP-1,2-ditetradec-7-enoylglycerol + Diphosphate in the cytosol. CDP-diacylglycerol synthetase (n-C14:1) (EC 2.7.7.41), encoded by MEX5219125_1. MetaNetX MNXR97156.
- CDP-1,2-ditetradec-7-enoylglycerol + Glycerol 3-phosphate -> CMP + H+ + Phosphatidylglycerophosphate (ditetradec-7-enoyl, n-C14:1) in the cytosol. Phosphatidylglycerol synthase (n-C14:1), encoded by MEX5218205_1 or MEX5218635_1. MetaNetX MNXR102591.
- CDP-1,2-ditetradec-7-enoylglycerol + L-Serine -> CMP + H+ + Phosphatidylserine (ditetradec-7-enoyl, n-C14:1) in the cytosol. Phosphatidylserine syntase (n-C14:1), encoded by MEX5217072_1. MetaNetX MNXR103268.
- H+ + Phosphatidylserine (ditetradec-7-enoyl, n-C14:1) -> CO2 + Phosphatidylethanolamine (ditetradec-7-enoyl, n-C14:1) in the cytosol. Phosphatidylserine decarboxylase (n-C14:1), encoded by MEX5217073_1. MetaNetX MNXR103231.
- H2O + Tetradecanoyl-phosphate (n-C14:1) -> 2 H+ + Phosphate + Tetradecenoate (n-C14:1) in the cytosol. Acylphosphatase (C14:1), encoded by MEX5219989_1. MetaNetX MNXR95878.
- 2-Acyl-sn-glycero-3-phosphoethanolamine (n-C14:1) + ATP + Tetradecenoate (n-C14:1) -> AMP + Phosphatidylethanolamine (ditetradec-7-enoyl, n-C14:1) + Diphosphate in the cytosol. 2-acyl-glycerophospho-ethanolamine acyltransferase (n-C14:1), encoded by MEX5216882_1. MetaNetX MNXR94759.
- 2-Acyl-sn-glycero-3-phosphoglycerol (n-C14:1) + ATP + Tetradecenoate (n-C14:1) -> AMP + Phosphatidylglycerol (ditetradec-7-enoyl, n-C14:1) + Diphosphate in the cytosol. 2-acyl-glycerophospho-glycerol acyltransferase (n-C14:1), encoded by MEX5216882_1. MetaNetX MNXR94773.
- H+ + Cis-hexadec-9-enoyl-[acyl-carrier protein] (n-C16:1) + Phosphate -> Acyl carrier protein + Hexadecanoyl-phosphate (n-C16:1) in the cytosol. Acyl-(acyl carrier protein):phosphate acyltransferase (C16:1), encoded by MEX5219056_1 or MEX5219060_1. MetaNetX MNXR95399.
- Glycerol 3-phosphate + Hexadecanoyl-phosphate (n-C16:1) -> 1-hexadec-9-enoyl-sn-glycerol 3-phosphate + H+ + Phosphate in the cytosol. Acyl-phosphate:glycerol-3-phosphate acyltransferase (C16:1), encoded by MEX5218634_1. MetaNetX MNXR95873.
- 1-hexadec-9-enoyl-sn-glycerol 3-phosphate + Cis-hexadec-9-enoyl-[acyl-carrier protein] (n-C16:1) -> Acyl carrier protein + 1,2-dihexadec-9-enoyl-sn-glycerol 3-phosphate in the cytosol. 1-hexadec-7-enoyl-sn-glycerol 3-phosphate O-acyltransferase (n-C16:1) (EC 2.3.1.51), encoded by MEX5217906_1. MetaNetX MNXR95564.
- CTP + H+ + 1,2-dihexadec-9-enoyl-sn-glycerol 3-phosphate -> CDP-1,2-dihexadec-9-enoylglycerol + Diphosphate in the cytosol. CDP-diacylglycerol synthetase (n-C16:1) (EC 2.7.7.41), encoded by MEX5219125_1. MetaNetX MNXR97159.
- CDP-1,2-dihexadec-9-enoylglycerol + Glycerol 3-phosphate -> CMP + H+ + Phosphatidylglycerophosphate (dihexadec-9-enoyl, n-C16:1) in the cytosol. Phosphatidylglycerol synthase (n-C16:1) (EC 2.7.8.5), encoded by MEX5218205_1 or MEX5218635_1. MetaNetX MNXR102594.
- CDP-1,2-dihexadec-9-enoylglycerol + L-Serine -> CMP + H+ + Phosphatidylserine (dihexadec-9-enoyl, n-C16:1) in the cytosol. Phosphatidylserine syntase (n-C16:1) (EC 2.7.8.8), encoded by MEX5217072_1. MetaNetX MNXR103270.
- H+ + Phosphatidylserine (dihexadec-9-enoyl, n-C16:1) -> CO2 + Phosphatidylethanolamine (dihexadec-9enoyl, n-C16:1) in the cytosol. Phosphatidylserine decarboxylase (n-C16:1) (EC 4.1.1.65), encoded by MEX5217073_1. MetaNetX MNXR103233.
- H2O + Hexadecanoyl-phosphate (n-C16:1) -> 2 H+ + Hexadecenoate (n-C16:1) + Phosphate in the cytosol. Acylphosphatase (C16:1), encoded by MEX5219989_1. MetaNetX MNXR95880.
- 2-Acyl-sn-glycero-3-phosphoethanolamine (n-C16:1) + ATP + Hexadecenoate (n-C16:1) -> AMP + Phosphatidylethanolamine (dihexadec-9enoyl, n-C16:1) + Diphosphate in the cytosol. 2-acyl-glycerophospho-ethanolamine acyltransferase (n-C16:1), encoded by MEX5216882_1. MetaNetX MNXR94761.
- 2-Acyl-sn-glycero-3-phosphoglycerol (n-C16:1) + ATP + Hexadecenoate (n-C16:1) -> AMP + Phosphatidylglycerol (dihexadec-9-enoyl, n-C16:1) + Diphosphate in the cytosol. 2-acyl-glycerophospho-glycerol acyltransferase (n-C16:1), encoded by MEX5216882_1. MetaNetX MNXR94775.
- Acetol cytosol + H+ + NADH -> (R)-Propane-1,2-diol + NAD+ in the cytosol. Aldose reductase (acetol), no gene assigned. MetaNetX MNXR95790.
- 1,2-Diacyl-sn-glycerol (ditetradecanoyl, n-C14:0) + ATP -> ADP + H+ + 1,2-ditetradecanoyl-sn-glycerol 3-phosphate in the cytosol. Diacylglycerol kinase (n-C14:0), no gene assigned. MetaNetX MNXR97092.
- CTP + H+ + 1,2-ditetradecanoyl-sn-glycerol 3-phosphate -> CDP-1,2-ditetradecanoylglycerol + Diphosphate in the cytosol. CDP-diacylglycerol synthetase (n-C14:0) (EC 2.7.7.41), encoded by MEX5219125_1. MetaNetX MNXR97155.
- CDP-1,2-ditetradecanoylglycerol + Glycerol 3-phosphate -> CMP + H+ + Phosphatidylglycerophosphate (ditetradecanoyl, n-C14:0) in the cytosol. Phosphatidylglycerol synthase (n-C14:0), encoded by MEX5218205_1 or MEX5218635_1. MetaNetX MNXR102590.
- 1,2-Diacyl-sn-glycerol (dihexadecanoyl, n-C16:0) + ATP -> ADP + H+ + 1,2-dihexadecanoyl-sn-glycerol 3-phosphate in the cytosol. Diacylglycerol kinase (n-C16:0) (EC 2.7.1.107), no gene assigned. MetaNetX MNXR97094.
- CTP + H+ + 1,2-dihexadecanoyl-sn-glycerol 3-phosphate -> CDP-1,2-dihexadecanoylglycerol + Diphosphate in the cytosol. CDP-diacylglycerol synthetase (n-C16:0) (EC 2.7.7.41), encoded by MEX5219125_1. MetaNetX MNXR97157.
- CDP-1,2-dihexadecanoylglycerol + Glycerol 3-phosphate -> CMP + H+ + Phosphatidylglycerophosphate (dihexadecanoyl, n-C16:0) in the cytosol. Phosphatidylglycerol synthase (n-C16:0) (EC 2.7.8.5), encoded by MEX5218205_1 or MEX5218635_1. MetaNetX MNXR102592.
- H2O + Phosphatidylglycerophosphate (dihexadecanoyl, n-C16:0) -> Phosphatidylglycerol (dihexadecanoyl, n-C16:0) + Phosphate in the cytosol. Phosphatidylglycerol phosphate phosphatase (n-C16:0) (EC 3.1.3.27), encoded by MEX5216563_1 or MEX5217833_1. MetaNetX MNXR102563.
- 1,2-Diacyl-sn-glycerol (dioctadecanoyl, n-C18:0) + ATP -> ADP + H+ + 1,2-dioctadecanoyl-sn-glycerol 3-phosphate in the cytosol. Diacylglycerol kinase (n-C18:0), no gene assigned. MetaNetX MNXR97098.
- CTP + H+ + 1,2-dioctadecanoyl-sn-glycerol 3-phosphate -> CDP-1,2-dioctadecanoylglycerol + Diphosphate in the cytosol. CDP-diacylglycerol synthetase (n-C18:0) (EC 2.7.7.41), encoded by MEX5219125_1. MetaNetX MNXR97160.
- CDP-1,2-dioctadecanoylglycerol + Glycerol 3-phosphate -> CMP + H+ + Phosphatidylglycerophosphate (dioctadecanoyl, n-C18:0) in the cytosol. Phosphatidylglycerol synthase (n-C18:0) (EC 2.7.8.5), encoded by MEX5218205_1 or MEX5218635_1. MetaNetX MNXR102595.
- 1,2-Diacyl-sn-glycerol (dioctadec-11-enoyl, n-C18:1) + ATP -> ADP + H+ + 1,2-dioctadec-11-enoyl-sn-glycerol 3-phosphate in the cytosol. Diacylglycerol kinase (n-C18:1), no gene assigned. MetaNetX MNXR97100.
- CTP + H+ + 1,2-dioctadec-11-enoyl-sn-glycerol 3-phosphate -> CDP-1,2-dioctadec-11-enoylglycerol + Diphosphate in the cytosol. CDP-diacylglycerol synthetase (n-C18:1) (EC 2.7.7.41), encoded by MEX5219125_1. MetaNetX MNXR97161.
- CDP-1,2-dioctadec-11-enoylglycerol + Glycerol 3-phosphate -> CMP + H+ + Phosphatidylglycerophosphate (dioctadec-11-enoyl, n-C18:1) in the cytosol. Phosphatidylglycerol synthase (n-C18:1) (EC 2.7.8.5), encoded by MEX5218205_1 or MEX5218635_1. MetaNetX MNXR102596.
- Dihydroxyacetone phosphate + H+ + NADH <-> Glycerol 3-phosphate + NAD+ in the cytosol. Glycerol 3 phosphate dehydrogenase  NAD (EC 1.1.1.8, 1.1.1.94), encoded by MEX5218058_1. Rhea 11092, 11093; KEGG R00842; MetaNetX MNXR99876.
- Dodecanoyl-ACP (n-C12:0ACP) + Glycerol 3-phosphate -> 1-dodecanoyl-sn-glycerol 3-phosphate + Acyl carrier protein in the cytosol. Glycerol-3-phosphate acyltransferase (C12:0) (EC 2.3.1.15), encoded by MEX5219056_1. MetaNetX MNXR99854.
- Glycerol 3-phosphate + Cis-tetradec-7-enoyl-[acyl-carrier protein] (n-C14:1) -> 1-tetradec-7-enoyl-sn-glycerol 3-phosphate + Acyl carrier protein in the cytosol. Glycerol-3-phosphate acyltransferase (C14:1) (EC 2.3.1.15), encoded by MEX5219056_1. MetaNetX MNXR99856.
- Glycerol 3-phosphate + Cis-hexadec-9-enoyl-[acyl-carrier protein] (n-C16:1) -> 1-hexadec-9-enoyl-sn-glycerol 3-phosphate + Acyl carrier protein in the cytosol. Glycerol-3-phosphate acyltransferase (C16:1) (EC 2.3.1.15), encoded by MEX5219056_1. MetaNetX MNXR99859.
- Sn-Glycero-3-phosphocholine + H2O -> Choline + Glycerol 3-phosphate + H+ in the cytosol. Glycerophosphodiester phosphodiesterase (Glycerophosphocholine) (EC 3.1.4.2, 3.1.4.46), encoded by MEX5218382_1. Rhea 16061, 16062; KEGG R01030; MetaNetX MNXR100410.
- Glycerophosphoglycerol + H2O -> Glycerol 3-phosphate + Glycerol + H+ in the cytosol. Glycerophosphodiester phosphodiesterase (Glycerophosphoglycerol) (EC 3.1.4.46), encoded by MEX5218382_1. MetaNetX MNXR100413.
- Sn-Glycero-3-phospho-1-inositol + H2O -> Glycerol 3-phosphate + H+ + Myo-Inositol in the cytosol. Glycerophosphodiester phosphodiesterase (Glycerophosphoinositol) (EC 3.1.4.44), encoded by MEX5218382_1. Rhea 16501, 16502; KEGG R01193; MetaNetX MNXR100414.
- 2-tetradec-7-enoyl-sn-glycerol 3-phosphate + H2O -> Glycerol 3-phosphate + 2 H+ + Tetradecenoate (n-C14:1) in the cytosol. Lysophospholipase L2 (2-acylglycerophosphotidate, n-C14:1) (EC 3.1.1.5), no gene assigned. MetaNetX MNXR101164.
- 2-hexadec-9-enoyl-sn-glycerol 3-phosphate + H2O -> Glycerol 3-phosphate + 2 H+ + Hexadecenoate (n-C16:1) in the cytosol. Lysophospholipase L2 (2-acylglycerophosphotidate, n-C16:1), no gene assigned. MetaNetX MNXR101166.
- 2-Acyl-sn-glycero-3-phosphoethanolamine (n-C14:1) + H2O -> Sn-Glycero-3-phosphoethanolamine + H+ + Tetradecenoate (n-C14:1) in the cytosol. Lysophospholipase L2 (2-acylglycerophosphoethanolamine, n-C14:1), no gene assigned. MetaNetX MNXR101185.
- Sn-Glycero-3-phosphoethanolamine + H2O -> Ethanolamine + Glycerol 3-phosphate + H+ in the cytosol. Glycerophosphodiester phosphodiesterase (Glycerophosphoethanolamine) (EC 3.1.4.2, 3.1.4.46), encoded by MEX5218382_1. Rhea 29319, 29320; KEGG R01470; MetaNetX MNXR100411.
- 2-Acyl-sn-glycero-3-phosphoethanolamine (n-C16:1) + H2O -> Sn-Glycero-3-phosphoethanolamine + H+ + Hexadecenoate (n-C16:1) in the cytosol. Lysophospholipase L2 (2-acylglycerophosphoethanolamine, n-C16:1), no gene assigned. MetaNetX MNXR101187.
- H2O + Phosphatidylglycerophosphate (didodecanoyl, n-C12:0) -> Phosphatidylglycerol (didodecanoyl, n-C12:0) + Phosphate in the periplasm. Phosphatidylglycerol phosphate phosphatase (periplasm, n-C14:0) (EC 3.1.3.27), no gene assigned. MetaNetX MNXR102560.
- 2 Phosphatidylglycerol (didodecanoyl, n-C12:0) <-> Cardiolipin (tetradodecanoyl, n-C12:0) + Glycerol in the periplasm. Cardiolipin synthase (periplasmic, n-C12:0), encoded by MEX5219743_1. MetaNetX MNXR96781.
- Cardiolipin (tetradodecanoyl, n-C12:0) + H2O -> H+ + 1,2-didodecanoyl-sn-glycerol 3-phosphate + Phosphatidylglycerol (didodecanoyl, n-C12:0) in the periplasm. Cardiolipin hydrolase (periplasm, n-C12:0), no gene assigned. MetaNetX MNXR96774.
- H2O + 1,2-didodecanoyl-sn-glycerol 3-phosphate -> 1-dodecanoyl-sn-glycerol 3-phosphate + Dodecanoate (n-C12:0) + H+ in the periplasm. Phospholipase A2 (phosphatidate, n-C12:0) (periplasm) (EC 3.1.1.4), no gene assigned. MetaNetX MNXR102989.
- 1-dodecanoyl-sn-glycerol 3-phosphate + H2O -> Dodecanoate (n-C12:0) + Glycerol 3-phosphate + H+ in the periplasm. Lysophospholipase L1 (2-acylglycerophosphotidate, n-C12:0) (periplasm) (EC 3.1.1.5), no gene assigned. MetaNetX MNXR101141.
- H2O + Phosphatidylglycerol (didodecanoyl, n-C12:0) -> 2-Acyl-sn-glycero-3-phosphoglycerol (n-C12:0) + Dodecanoate (n-C12:0) + H+ in the periplasm. Phospholipase A1 (phosphatidylglycerol, n-C12:0) (periplasm), no gene assigned. MetaNetX MNXR102981.
- 2 Phosphatidylglycerol (ditetradecanoyl, n-C14:0) <-> Cardiolipin (tetratetradecanoyl, n-C14:0) + Glycerol in the periplasm. Cardiolipin synthase (periplasmic, n-C14:0), encoded by MEX5219743_1. MetaNetX MNXR96782.
- Cardiolipin (tetratetradecanoyl, n-C14:0) + H2O -> H+ + 1,2-ditetradecanoyl-sn-glycerol 3-phosphate + Phosphatidylglycerol (ditetradecanoyl, n-C14:0) in the periplasm. Cardiolipin hydrolase (periplasm, n-C14:0), no gene assigned. MetaNetX MNXR96775.
- H2O + 1,2-ditetradecanoyl-sn-glycerol 3-phosphate -> 1,2-Diacyl-sn-glycerol (ditetradecanoyl, n-C14:0) + Phosphate in the periplasm. Phosphatidate phosphatase (periplasmic, n-C14:0), no gene assigned. MetaNetX MNXR102348.
- H2O + Phosphatidylglycerol (ditetradecanoyl, n-C14:0) -> 2-Acyl-sn-glycero-3-phosphoglycerol (n-C14:0) + H+ + Tetradecanoate (n-C14:0) in the periplasm. Phospholipase A1 (phosphatidylglycerol, n-C14:0) (periplasm), no gene assigned. MetaNetX MNXR102982.
- 2 Phosphatidylglycerol (ditetradec-7-enoyl, n-C14:1) <-> Cardiolipin (tetratetradec-7-enoyl, n-C14:1) + Glycerol in the periplasm. Cardiolipin synthase (periplasmic, n-C14:1), encoded by MEX5219743_1. MetaNetX MNXR96783.
- Cardiolipin (tetratetradec-7-enoyl, n-C14:1) + H2O -> H+ + 1,2-ditetradec-7-enoyl-sn-glycerol 3-phosphate + Phosphatidylglycerol (ditetradec-7-enoyl, n-C14:1) in the periplasm. Cardiolipin hydrolase (periplasm, n-C14:1), no gene assigned. MetaNetX MNXR96776.
- H2O + 1,2-ditetradec-7-enoyl-sn-glycerol 3-phosphate -> 2-tetradec-7-enoyl-sn-glycerol 3-phosphate + Tetradecenoate (n-C14:1) in the periplasm. Phospholipase A1 (phosphatidate, n-C14:1) (periplasm) (EC 3.1.1.32), no gene assigned. MetaNetX MNXR102969.
- H2O + Phosphatidylglycerol (ditetradec-7-enoyl, n-C14:1) -> 2-Acyl-sn-glycero-3-phosphoglycerol (n-C14:1) + H+ + Tetradecenoate (n-C14:1) in the periplasm. Phospholipase A1 (phosphatidylglycerol, n-C14:1) (periplasm), no gene assigned. MetaNetX MNXR102983.
- 2 Phosphatidylglycerol (dihexadecanoyl, n-C16:0) <-> Cardiolipin (tetrahexadecanoyl, n-C16:0) + Glycerol in the periplasm. Cardiolipin synthase (periplasmic, n-C16:0), encoded by MEX5219743_1. MetaNetX MNXR96784.
- Cardiolipin (tetrahexadecanoyl, n-C16:0) + H2O -> H+ + 1,2-dihexadecanoyl-sn-glycerol 3-phosphate + Phosphatidylglycerol (dihexadecanoyl, n-C16:0) in the periplasm. Cardiolipin hydrolase (periplasm, n-C16:0), no gene assigned. MetaNetX MNXR96777.
- H2O + 1,2-dihexadecanoyl-sn-glycerol 3-phosphate -> 1,2-Diacyl-sn-glycerol (dihexadecanoyl, n-C16:0) + Phosphate in the periplasm. Phosphatidate phosphatase (periplasmic, n-C16:0) (EC 3.1.3.4), no gene assigned. MetaNetX MNXR102350.
- H2O + Phosphatidylglycerol (dihexadecanoyl, n-C16:0) -> 2-Acyl-sn-glycero-3-phosphoglycerol (n-C16:0) + H+ + Hexadecanoate (n-C16:0) in the periplasm. Phospholipase A1 (phosphatidylglycerol, n-C16:0) (periplasm), no gene assigned. MetaNetX MNXR102984.
- 2 Phosphatidylglycerol (dihexadec-9-enoyl, n-C16:1) <-> Cardiolipin (tetrahexadec-9-enoyl, n-C16:1) + Glycerol in the periplasm. Cardiolipin synthase (periplasmic, n-C16:1), encoded by MEX5219743_1. MetaNetX MNXR96786.
- Cardiolipin (tetrahexadec-9-enoyl, n-C16:1) + H2O -> H+ + 1,2-dihexadec-9-enoyl-sn-glycerol 3-phosphate + Phosphatidylglycerol (dihexadec-9-enoyl, n-C16:1) in the periplasm. Cardiolipin hydrolase (periplasm, n-C16:1), no gene assigned. MetaNetX MNXR96778.
- H2O + 1,2-dihexadec-9-enoyl-sn-glycerol 3-phosphate -> 2-hexadec-9-enoyl-sn-glycerol 3-phosphate + Hexadecenoate (n-C16:1) in the periplasm. Phospholipase A1 (phosphatidate, n-C16:1) (periplasm), no gene assigned. MetaNetX MNXR102971.
- H2O + Phosphatidylglycerol (dihexadec-9-enoyl, n-C16:1) -> 2-Acyl-sn-glycero-3-phosphoglycerol (n-C16:1) + H+ + Hexadecenoate (n-C16:1) in the periplasm. Phospholipase A1 (phosphatidylglycerol, n-C16:1) (periplasm), no gene assigned. MetaNetX MNXR102985.
- 2 Phosphatidylglycerol (dioctadecanoyl, n-C18:0) <-> Cardiolipin (tetraoctadecanoyl, n-C18:0) + Glycerol in the periplasm. Cardiolipin synthase (periplasmic, n-C18:0), encoded by MEX5219743_1. MetaNetX MNXR96787.
- Cardiolipin (tetraoctadecanoyl, n-C18:0) + H2O -> H+ + 1,2-dioctadecanoyl-sn-glycerol 3-phosphate + Phosphatidylglycerol (dioctadecanoyl, n-C18:0) in the periplasm. Cardiolipin hydrolase (periplasm, n-C18:0), no gene assigned. MetaNetX MNXR96779.
- H2O + 1,2-dioctadecanoyl-sn-glycerol 3-phosphate -> 1,2-Diacyl-sn-glycerol (dioctadecanoyl, n-C18:0) + Phosphate in the periplasm. Phosphatidate phosphatase (periplasmic, n-C18:0), no gene assigned. MetaNetX MNXR102354.
- H2O + Phosphatidylglycerol (dioctadecanoyl, n-C18:0) -> 2-Acyl-sn-glycero-3-phosphoglycerol (n-C18:0) + H+ + Octadecanoate (n-C18:0) in the periplasm. Phospholipase A1 (phosphatidylglycerol, n-C18:0) (periplasm), no gene assigned. MetaNetX MNXR102986.
- 2 Phosphatidylglycerol (dioctadec-11-enoyl, n-C18:1) <-> Cardiolipin (tetraoctadec-11-enoyl, n-C18:1) + Glycerol in the periplasm. Cardiolipin synthase (periplasmic, n-C18:1), encoded by MEX5219743_1. MetaNetX MNXR96788.
- Cardiolipin (tetraoctadec-11-enoyl, n-C18:1) + H2O -> H+ + 1,2-dioctadec-11-enoyl-sn-glycerol 3-phosphate + Phosphatidylglycerol (dioctadec-11-enoyl, n-C18:1) in the periplasm. Cardiolipin hydrolase (periplasm, n-C18:1), no gene assigned. MetaNetX MNXR96780.
- H2O + 1,2-dioctadec-11-enoyl-sn-glycerol 3-phosphate -> 1,2-Diacyl-sn-glycerol (dioctadec-11-enoyl, n-C18:1) + Phosphate in the periplasm. Phosphatidate phosphatase (periplasmic, n-C18:1), no gene assigned. MetaNetX MNXR102356.
- H2O + Phosphatidylglycerol (dioctadec-11-enoyl, n-C18:1) -> 2-Acyl-sn-glycero-3-phosphoglycerol (n-C18:1) + H+ + Octadecenoate (n-C18:1) in the periplasm. Phospholipase A1 (phosphatidylglycerol, n-C18:1) (periplasm), no gene assigned. MetaNetX MNXR102987.
- H2O + Phosphatidylglycerophosphate (ditetradecanoyl, n-C14:0) -> Phosphatidylglycerol (ditetradecanoyl, n-C14:0) + Phosphate in the periplasm. Phosphatidylglycerol phosphate phosphatase (periplasm, n-C14:0), no gene assigned. MetaNetX MNXR102561.
- H2O + Phosphatidylglycerophosphate (ditetradec-7-enoyl, n-C14:1) -> Phosphatidylglycerol (ditetradec-7-enoyl, n-C14:1) + Phosphate in the periplasm. Phosphatidylglycerol phosphate phosphatase (periplasm, n-C14:1), no gene assigned. MetaNetX MNXR102562.
- H2O + Phosphatidylglycerophosphate (dihexadecanoyl, n-C16:0) -> Phosphatidylglycerol (dihexadecanoyl, n-C16:0) + Phosphate in the periplasm. Phosphatidylglycerol phosphate phosphatase (periplasm, n-C16:0) (EC 3.1.3.27), no gene assigned. MetaNetX MNXR102563.
- H2O + Phosphatidylglycerophosphate (dihexadec-9-enoyl, n-C16:1) -> Phosphatidylglycerol (dihexadec-9-enoyl, n-C16:1) + Phosphate in the periplasm. Phosphatidylglycerol phosphate phosphatase (periplasm, n-C16:1) (EC 3.1.3.27), no gene assigned. MetaNetX MNXR102565.
- H2O + Phosphatidylglycerophosphate (dioctadecanoyl, n-C18:0) -> Phosphatidylglycerol (dioctadecanoyl, n-C18:0) + Phosphate in the periplasm. Phosphatidylglycerol phosphate phosphatase (periplasm, n-C18:0) (EC 3.1.3.27), no gene assigned. MetaNetX MNXR102566.
- H2O + Phosphatidylglycerophosphate (dioctadec-11-enoyl, n-C18:1) -> Phosphatidylglycerol (dioctadec-11-enoyl, n-C18:1) + Phosphate in the periplasm. Phosphatidylglycerol phosphate phosphatase (periplasm, n-C18:1) (EC 3.1.3.27), no gene assigned. MetaNetX MNXR102567.
- H2O + Phosphatidylethanolamine (didodecanoyl, n-C12:0) -> 2-Acyl-sn-glycero-3-phosphoethanolamine (n-C12:0) + Dodecanoate (n-C12:0) + H+ in the periplasm. Phospholipase A1 (phosphatidylethanolamine, n-C12:0) (periplasm), no gene assigned. MetaNetX MNXR102974.
- H2O + Phosphatidylethanolamine (ditetradecanoyl, n-C14:0) -> 2-Acyl-sn-glycero-3-phosphoethanolamine (n-C14:0) + H+ + Tetradecanoate (n-C14:0) in the periplasm. Phospholipase A1 (phosphatidylethanolamine, n-C14:0) (periplasm), no gene assigned. MetaNetX MNXR102975.
- H2O + Phosphatidylethanolamine (ditetradec-7-enoyl, n-C14:1) -> 2-Acyl-sn-glycero-3-phosphoethanolamine (n-C14:1) + H+ + Tetradecenoate (n-C14:1) in the periplasm. Phospholipase A1 (phosphatidylethanolamine, n-C14:1) (periplasm), no gene assigned. MetaNetX MNXR102976.
- H2O + Phosphatidylethanolamine (dihexadecanoyl, n-C16:0) -> 2-Acyl-sn-glycero-3-phosphoethanolamine (n-C16:0) + H+ + Hexadecanoate (n-C16:0) in the periplasm. Phospholipase A1 (phosphatidylethanolamine, n-C16:0) (periplasm) (EC 3.1.1.32), no gene assigned. MetaNetX MNXR102977.
- H2O + Phosphatidylethanolamine (dihexadec-9enoyl, n-C16:1) -> 2-Acyl-sn-glycero-3-phosphoethanolamine (n-C16:1) + H+ + Hexadecenoate (n-C16:1) in the periplasm. Phospholipase A1 (phosphatidylethanolamine, n-C16:1) (periplasm), no gene assigned. MetaNetX MNXR102978.
- H2O + Phosphatidylethanolamine (dioctadecanoyl, n-C18:0) -> 2-Acyl-sn-glycero-3-phosphoethanolamine (n-C18:0) + H+ + Octadecanoate (n-C18:0) in the periplasm. Phospholipase A1 (phosphatidylethanolamine, n-C18:0) (periplasm) (EC 3.1.1.32), no gene assigned. MetaNetX MNXR102979.
- H2O + Phosphatidylethanolamine (dioctadec-11-enoyl, n-C18:1) -> 2-Acyl-sn-glycero-3-phosphoethanolamine (n-C18:1) + H+ + Octadecenoate (n-C18:1) in the periplasm. Phospholipase A1 (phosphatidylethanolamine, n-C18:1) (periplasm), no gene assigned. MetaNetX MNXR102980.
- H2O + Phosphatidylethanolamine (didodecanoyl, n-C12:0) -> 1-Acyl-sn-glycero-3-phosphoethanolamine (n-C12:0) + Dodecanoate (n-C12:0) + H+ in the periplasm. Phospholipase A2 (phosphatidylethanolamine, n-C12:0) (periplasm), no gene assigned. MetaNetX MNXR102996.
- 1-Acyl-sn-glycero-3-phosphoethanolamine (n-C12:0) + H2O -> Dodecanoate (n-C12:0) + Sn-Glycero-3-phosphoethanolamine + H+ in the periplasm. Lysophospholipase L1 (2-acylglycerophosphoethanolamine, n-C12:0) (periplasm), no gene assigned. MetaNetX MNXR101148.

Genes: MEX5216882_1, MEX5219056_1, MEX5219060_1, MEX5217906_1, MEX5218634_1, MEX5219989_1, MEX5219743_1, MEX5219125_1, MEX5218058_1, MEX5218382_1, MEX5216563_1, MEX5217833_1, MEX5218205_1, MEX5218635_1, MEX5217073_1, MEX5217072_1